Glyoxylate cycle in Corallococcus sicarius

Class: Carbohydrate metabolism. Proteins placed by automatic annotation (unreviewed entries).

Sub-pathway: (S)-malate from isocitrate
Step 2 of 2: malate synthase (EC 2.3.3.9). Genes: aceB (D7X12_00540, A0A3A8NV40)
  glyoxylate + acetyl-CoA + H2O = (S)-malate + CoA + H(+) [RHEA:18181]
